MapMan bin: Protein homeostasis > proteolysis > serine-type peptidase activities > S28-class serine carboxypeptidase
Species: Secale cereale
Database: MapMan bin assignment (PLAZA 5.0)
Identifier: 19.4.2.7
Parent bin: Protein homeostasis > proteolysis > serine-type peptidase activities

Genes assigned to this bin (9):
- GWHGASIY002204
- GWHGASIY002205
- GWHGASIY002219
- GWHGASIY002220
- GWHGASIY016090
- GWHGASIY035811
- GWHGASIY035812
- GWHGASIY035813
- GWHGASIY043599
